Lysine metabolism in Ochrovirga pacifica S85
Subsystem of EMBL GEMs Ochrovirga pacifica S85, a genome-scale metabolic model of Ochrovirga pacifica S85. It holds 6 reactions and 5 genes.
The model file names no subsystems; reactions are grouped by the subsystem or pathway that their identifiers have in BiGG, VMH, KEGG or MetaCyc, so a group may be only a fragment of its pathway.

1. Lysine oxygenase, EC 1.13.12.2
   L-Lysine + O2 => CO2 + H+ + H2O + 5-Aminopentanamide  (cytosol)

2. APENTAMAH, EC 3.5.1.30
   H2O + 5-Aminopentanamide => 5-Aminopentanoate + Ammonia  (cytosol)
   Genes: WP_010134306.1

3. 5-aminopentanoate:2-oxoglutarate aminotransferase, EC 2.6.1.48
   2-Oxoglutarate + 5-Aminopentanoate <=> L-Glutamate + 5-Oxopentanoate  (cytosol)

4. Glutarate-semialdehyde:NAD+ oxidoreductase, EC 1.2.1.20
   H2O + Nicotinamide adenine dinucleotide + 5-Oxopentanoate => 2 H+ + Nicotinamide adenine dinucleotide - reduced + Glutarate  (cytosol)
   Genes: WP_010133968.1 or WP_010134717.1 or WP_010134990.1

5. Glutaryl-CoA synthetase, EC 6.2.1.6
   ATP + Coenzyme A + Glutarate => ADP + Phosphate + Glutaryl-CoA  (cytosol)
   Genes: WP_010136455.1

6. Glutaryl-CoA dehydrogenase (citosol), EC 1.3.99.7
   Flavin adenine dinucleotide oxidized + H+ + Glutaryl-CoA => Crotonoyl-CoA + CO2 + Flavin adenine dinucleotide reduced  (cytosol)

Genes: WP_010134306.1, WP_010136455.1, WP_010133968.1, WP_010134717.1, WP_010134990.1